L-lysine biosynthesis via DAP pathway in Microbacterium aurantiacum

Class: Amino-acid biosynthesis. Proteins placed by automatic annotation (unreviewed entries).

Sub-pathway: (S)-tetrahydrodipicolinate from L-aspartate
Step 1 of 4: aspartate kinase (EC 2.7.2.4). Genes: XI38_08290 (A0A0M9VL52)
  L-aspartate + ATP = 4-phospho-L-aspartate + ADP [RHEA:23776]
Step 2 of 4: aspartate-semialdehyde dehydrogenase (EC 1.2.1.11). Genes: asd (XI38_08295, A0A0M8MNS8)
  L-aspartate 4-semialdehyde + phosphate + NADP(+) = 4-phospho-L-aspartate + NADPH + H(+) [RHEA:24284]
Step 3 of 4: 4-hydroxy-tetrahydrodipicolinate synthase (EC 4.3.3.7). Genes: dapA (XI38_06675, A0A0M9VLA4)
  L-aspartate 4-semialdehyde + pyruvate = (2S,4S)-4-hydroxy-2,3,4,5-tetrahydrodipicolinate + H2O + H(+) [RHEA:34171]

Sub-pathway: LL-2,6-diaminopimelate from (S)-tetrahydrodipicolinate (succinylase route)
Step 1 of 3: 2,3,4,5-tetrahydropyridine-2,6-dicarboxylate N-succinyltransferase (EC 2.3.1.117). Genes: dapD (XI38_04760, A0A0M8MJT1)
  (S)-2,3,4,5-tetrahydrodipicolinate + succinyl-CoA + H2O = (S)-2-succinylamino-6-oxoheptanedioate + CoA [RHEA:17325]

Sub-pathway: DL-2,6-diaminopimelate from LL-2,6-diaminopimelate
Step 1 of 1: diaminopimelate epimerase (EC 5.1.1.7). Genes: dapF (XI38_06605, A0A0M8MJ58)
  (2S,6S)-2,6-diaminopimelate = meso-2,6-diaminopimelate [RHEA:15393]

Sub-pathway: L-lysine from DL-2,6-diaminopimelate
Step 1 of 1: diaminopimelate decarboxylase (EC 4.1.1.20). Genes: lysA (XI38_07175, A0A0M8MGI9)
  meso-2,6-diaminopimelate + H(+) = L-lysine + CO2 [RHEA:15101]
